Organism: Beta vulgaris
Source: MapMan bin assignment (PLAZA 5.0)

Genes assigned to this bin (1):
- EL10Ac9g22069

MapMan bin: Nucleotide metabolism > pyrimidines > catabolism > beta-ureidopropionase (PYD3)
Identifier: 6.2.4.5
Parent bin: Nucleotide metabolism > pyrimidines > catabolism
